Organism: Palleronia abyssalis. Proteins placed by automatic annotation (unreviewed entries).

Sub-pathway: L-seryl-tRNA(Sec) from L-serine and tRNA(Sec)
Step 1 of 1: serine--tRNA ligase (EC 6.1.1.11). Genes: serS (PAA8504_01573, A0A2R8BUD0)
  tRNA(Sec) + L-serine + ATP = L-seryl-tRNA(Sec) + AMP + diphosphate + H(+) [RHEA:42580]
  tRNA(Ser) + L-serine + ATP = L-seryl-tRNA(Ser) + AMP + diphosphate + H(+) [RHEA:12292]

Pathway: selenocysteinyl-tRNA(Sec) biosynthesis (aminoacyl-trna biosynthesis) in Palleronia abyssalis.
